Organism: Peptoniphilus faecalis. Proteins placed by automatic annotation (unreviewed entries).

Sub-pathway: D-glyceraldehyde 3-phosphate and beta-D-fructose 6-phosphate from D-ribose 5-phosphate and D-xylulose 5-phosphate (non-oxidative stage)
Step 2 of 3: transaldolase (EC 2.2.1.2). Genes: tal (BIV18_01270, A0A1U7LXX0)
  D-sedoheptulose 7-phosphate + D-glyceraldehyde 3-phosphate = D-erythrose 4-phosphate + beta-D-fructose 6-phosphate [RHEA:17053]

Pathway: pentose phosphate pathway (carbohydrate degradation) in Peptoniphilus faecalis.
